# Streptomycin biosynthesis - Cutibacterium avidum
KEGG pathway pra00521
Organism: Cutibacterium avidum (Prokaryotes > Bacteria > Actinomycetota > Cutibacterium)
Projected from a reference pathway through KEGG orthologs, so not all of it need apply to this organism.
Class: Metabolism > Biosynthesis of other secondary metabolites

Streptomycin is an aminocyclitol-aminoglycoside antibiotic produced by Streptomyces griseus. Streptomycin consists of aminocyclitol (streptidine), 6-deoxyhexose (streptose), and N-methyl-L-glucosamine moieties, which are formed by independent biosynthetic pathways. All of the moieties are derived from D-glucose. The streptidine moiety is synthesized via myo-inositol, which is then oxidized at C-1 and transaminated to give scyllo-inosamine. After phosphorylation, the compound is transamidinated by arginine. The same procedure is repeated at the C-3 position. The streptose moiety is made from D-glucose via a dTDP-glucose pathway. The exact biosynthetic route for the N-methyl-L-glucosamine moiety is unknown, though the biosynthetic gene cluster have been proposed.

[dTDP-L-Rha biosynthesis, Glc-1P => dTDP-L-Rha (module M00793, complete in this genome)]
(1) D-Glucose 1-phosphate => dTDP-glucose. dTTP + D-Glucose 1-phosphate <=> Diphosphate + dTDP-glucose (R02328, EC 2.7.7.24). Catalysed by glucose-1-phosphate thymidylyltransferase: PALO_09650, PALO_10865.
(2) dTDP-glucose => dTDP-4-oxo-6-deoxy-D-glucose. dTDP-glucose <=> dTDP-4-oxo-6-deoxy-D-glucose + H2O (R06513, EC 4.2.1.46). Catalysed by dTDP-glucose 4,6-dehydratase: PALO_09660.
(3) dTDP-4-oxo-6-deoxy-D-glucose <=> dTDP-4-dehydro-beta-L-rhamnose (R06514, EC 5.1.3.13). Catalysed by dTDP-4-dehydrorhamnose 3,5-epimerase/reductase: PALO_09665.
(4) dTDP-4-dehydro-beta-L-rhamnose => dTDP-L-rhamnose. dTDP-L-rhamnose + NADP+ <=> dTDP-4-dehydro-beta-L-rhamnose + NADPH + H+ (R02777, EC 1.1.1.133). Catalysed by dTDP-4-dehydrorhamnose 3,5-epimerase/reductase: PALO_09665.

[Further reactions]
* D-Glucose 1-phosphate <=> D-Glucose 6-phosphate (R08639, EC 5.4.2.2). Catalysed by phosphoglucomutase: PALO_05410.
* D-Glucose => D-Glucose 6-phosphate. ATP + D-Glucose <=> ADP + D-Glucose 6-phosphate (R00299, EC 2.7.1.2). Catalysed by glucokinase: PALO_07210.

[Compounds on the reference map, across all species]
D-Glucose; D-Glucose 6-phosphate; D-Glucose 1-phosphate; myo-Inositol; Streptomycin; dTDP-4-dehydro-beta-L-rhamnose; 2,4,6/3,5-Pentahydroxycyclohexanone; dTDP-glucose; Streptidine 6-phosphate; Streptomycin 6-phosphate; 1-Amino-1-deoxy-scyllo-inositol; Dihydrostreptomycin 6-phosphate; 1-Amino-1-deoxy-scyllo-inositol 4-phosphate; 1-Guanidino-1-deoxy-scyllo-inositol 4-phosphate; 1D-1-Guanidino-3-amino-1,3-dideoxy-scyllo-inositol; dTDP-L-rhamnose; dTDP-L-dihydrostreptose; 1D-myo-Inositol 3-phosphate; 1-Guanidino-1-deoxy-scyllo-inositol; 1D-1-Guanidino-1-deoxy-3-dehydro-scyllo-inositol; O-(1->4)-alpha-L-Dihydrostreptosyl-streptidine 6-phosphate; NDP-N-methyl-L-glucosamine; N1-Amidinostreptamine 6-phosphate; dTDP-4-oxo-6-deoxy-D-glucose

[Modules complete in this genome]
* dTDP-L-Rha biosynthesis, Glc-1P => dTDP-L-Rha (M00793)

[Related pathways]
* Polyketide sugar unit biosynthesis
